Organism: Oryza sativa japonica
Source: OryzaCyc PMN 17 (computationally predicted pathway/genome database)

Reaction steps:
1. L-aspartate + 2-oxoglutarate <=> oxaloacetate + L-glutamate (EC 2.6.1.1)
   enzyme: aspartate transaminase, encoded by Os01g0871300, Os10g0484700, Os06g0548000, Os01g0760600, Os05g0169300, Os02g0797500, Os02g0236000

Genes (7): Os01g0871300, Os10g0484700, Os06g0548000, Os01g0760600, Os05g0169300, Os02g0797500, Os02g0236000

This is the pathway L-aspartate degradation I

Identifier: ASPARTATE-DEG1-PWY
Pathway class: L-aspartate Degradation
Part of: L-asparagine degradation III (mammalian)

Summary:
Supporting evidence for this pathway in Oryza sativa Japonica Group: This pathway is on the list of Accept-If-Predicted Pathways (AIPP) generated for the COMET project, which includes pathways that are present widely throughout the plant kingdom. The AIPP list contains pathways that are automatically accepted if they are predicted for any plant species database. However, AIPP pathways are not automatically imported into databases if they are not predicted by the Pathologic program. Summary from MetaCyc: In prokaryotes and eukaryotes the four-carbon amino acid L-aspartate is converted to the corresponding keto acid oxaloacetate by transamination using 2-oxoglutarate as acceptor of the amino group. The reaction is reversible and can also biosynthesize aspartate (see pathway L-aspartate biosynthesis). Oxaloacetate is a "tricarboxylic acid cycle"| intermediate. It can also be converted by phosphoenolpyruvate carboxykinase to phosphoenolpyruvate for use in gluconeogenesis (see pathway gluconeogenesis I). Aspartate is therefore a link between amino acid and carbohydrate metabolism. In addition, aspartate is a precursor for the biosynthesis of many other compounds including lysine, threonine, methionine and NAD+ (see aspartate superpathway and L-aspartate biosynthesis). There are several other routes for aspartate degradation. In mammals and most land vertebrates, aspartate can be degraded by entering the urea cycle at the point of citrulline, and is ultimately converted to fumarate (see pathway urea cycle). In another eukaryotic route, aspartate is degraded to malate as part of the reversible malate-aspartate shuttle found in liver, heart and kidney. This is one of several shuttle mechanisms used to transfer electrons from cytosolic NADH produced by glycolysis into the mitochondrion, because NADH itself cannot cross the inner mitochondrial membrane (see pathway malate/L-aspartate shuttle pathway). In prokaryotes, aspartate can be degraded to fumarate by aspartate ammonia-lyase (see pathway L-glutamate degradation II).
